SNARE interactions in vesicular transport - Haliotis cracherodii (black abalone)
KEGG pathway hcra04130
Organism: Haliotis cracherodii (black abalone) (Eukaryotes > Animals > other Protostomes > Mollusks)
Projected from a reference pathway through KEGG orthologs, so not all of it need apply to this organism.
Only part of this genome's gene assignments is listed here.
Class: Genetic Information Processing > Folding, sorting and degradation

Interactions and regulation (reference wiring, genes placed by orthology):
139461681 [BET1] activates the complex of 139458857 [SEC22] + 139462196 [GOSR2] + 139442595 [STX5].
139458857 [SEC22] activates the complex of 139452866 [SEC20] + 139469234 [USE1] + 139452434 [STX18].

Genes:
139451834: syntaxin 16 [K08489]
139442595: syntaxin 5 [K08490]
139463749: syntaxin 17 [K08491]
139452434: syntaxin 18 [K08492]
139456263: Golgi SNAP receptor complex member 1 [K08495]
139462196: Golgi SNAP receptor complex member 2 [K08496]
139452866: protein transport protein SEC20 [K08497]
139473032: syntaxin 6 [K08498]
139461681: BET1-like protein [K08504]
139469234: unconventional SNARE in the endoplasmic reticulum protein 1 [K08507]
139477361: synaptosomal-associated protein 29 [K08509]
139452172: synaptobrevin homolog YKT6 [K08516]
139458857: vesicle transport protein SEC22 [K08517]
